Glycosylphosphatidylinositol-anchor biosynthesis in Arenaria interpres

Class: Glycolipid biosynthesis. Proteins placed by automatic annotation (unreviewed entries).

Member: phosphatidylinositol N-acetylglucosaminyltransferase (EC 2.4.1.198). Genes: Piga (AREINT_R10390, A0A7L0HGW4)
  a 1,2-diacyl-sn-glycero-3-phospho-(1D-myo-inositol) + UDP-N-acetyl-alpha-D-glucosamine = a 6-(N-acetyl-alpha-D-glucosaminyl)-1-(1,2-diacyl-sn-glycero-3-phospho)-1D-myo-inositol + UDP + H(+) [RHEA:14789]
Other members. Genes: Pigv (AREINT_R00899, A0A7L0HCT2), Pigm (AREINT_R11301, A0A7L0HPD0), Pigu (AREINT_R08230, A0A7L0HRW6), Pigx (AREINT_R07981, A0A7L0HW69), Pigl (AREINT_R04422, A0A7L0HXY4), Pigf (AREINT_R07331, A0A7L0HZK5), Pigk (AREINT_R09896, A0A7L0I066), Pigp (AREINT_R01086, A0A7L0I594), Pigc (AREINT_R05506, A0A7L0I605), Pigw (AREINT_R08985, A0A7L0I734), Pigs (AREINT_R07467, A0A7L0I8H0)
